Ether lipid metabolism - Campylobacter peloridis
KEGG pathway cpel00565
Organism: Campylobacter peloridis (Prokaryotes > Bacteria > Campylobacterota > Campylobacter)
Derived from the reference map by orthology, which does not show that the pathway is active here.
Class: Metabolism > Lipid metabolism

[Reactions]
  O-1-Alk-1-enyl-2-acyl-sn-glycero-3-phosphoethanolamine => 1-(1-Alkenyl)-sn-glycero-3-phosphoethanolamine. O-1-Alk-1-enyl-2-acyl-sn-glycero-3-phosphoethanolamine + H2O <=> 1-(1-Alkenyl)-sn-glycero-3-phosphoethanolamine + Carboxylate (R07379, EC 3.1.1.4). Catalysed by phospholipase A1/A2: pldA (CPEL_1639).
  1-Radyl-2-acyl-sn-glycero-3-phosphocholine => 1-Organyl-2-lyso-sn-glycero-3-phosphocholine. 1-Radyl-2-acyl-sn-glycero-3-phosphocholine + H2O <=> 1-Organyl-2-lyso-sn-glycero-3-phosphocholine + Carboxylate (R07387, EC 3.1.1.4). Catalysed by phospholipase A1/A2: pldA.
